A KEGG organism pathway
Organism: Desulfosporosinus meridiei (Prokaryotes > Bacteria > Clostridia > Desulfosporosinus)
Projected from a reference pathway through KEGG orthologs, so not all of it need apply to this organism.

Reaction sequence 1:
(1) L-Aspartate => 4-Phospho-L-aspartate. ATP + L-Aspartate <=> ADP + 4-Phospho-L-aspartate (R00480, EC 2.7.2.4). Catalysed by aspartate kinase: Desmer_3105, Desmer_3651.
(2) 4-Phospho-L-aspartate => L-Aspartate 4-semialdehyde. L-Aspartate 4-semialdehyde + Orthophosphate + NADP+ <=> 4-Phospho-L-aspartate + NADPH + H+ (R02291, EC 1.2.1.11). Catalysed by aspartate-semialdehyde dehydrogenase: Desmer_3652.
(3) L-Aspartate 4-semialdehyde <=> L-Homoserine. L-Homoserine + NAD+ <=> L-Aspartate 4-semialdehyde + NADH + H+ (R01773, EC 1.1.1.3). Catalysed by homoserine dehydrogenase: Desmer_2799. Alternatively: L-Homoserine + NADP+ <=> L-Aspartate 4-semialdehyde + NADPH + H+ (R01775, EC 1.1.1.3). Catalysed by homoserine dehydrogenase: Desmer_2799.
(4) L-Homoserine => O-Phospho-L-homoserine. ATP + L-Homoserine <=> ADP + O-Phospho-L-homoserine (R01771, EC 2.7.1.39). Catalysed by homoserine kinase: Desmer_2800; homoserine kinase type II: Desmer_1617.
(5) O-Phospho-L-homoserine => L-Threonine. O-Phospho-L-homoserine + H2O <=> L-Threonine + Orthophosphate (R01466, EC 4.2.3.1). Catalysed by threonine synthase: Desmer_1292, Desmer_2677.

Reaction sequence 2:
(1) 3-Phospho-D-glycerate <=> 3-Phosphonooxypyruvate. 3-Phospho-D-glycerate + NAD+ <=> 3-Phosphonooxypyruvate + NADH + H+ (R01513, EC 1.1.1.95). Catalysed by D-3-phosphoglycerate dehydrogenase / 2-oxoglutarate reductase: Desmer_0889.
(2) 3-Phosphonooxypyruvate <=> O-Phospho-L-serine. O-Phospho-L-serine + 2-Oxoglutarate <=> 3-Phosphonooxypyruvate + L-Glutamate (R04173, EC 2.6.1.52). Catalysed by phosphoserine aminotransferase: Desmer_0888.
(3) O-Phospho-L-serine => L-Serine. O-Phospho-L-serine + H2O <=> L-Serine + Orthophosphate (R00582, EC 3.1.3.3). Catalysed by phosphoserine phosphatase: Desmer_2612.

Reaction sequence 3:
(1) Glycine + Lipoylprotein <=> [Protein]-S8-aminomethyldihydrolipoyllysine + CO2 (R03425, EC 1.4.4.2). Catalysed by glycine cleavage system P protein (glycine dehydrogenase) subunit 1: Desmer_3823; glycine cleavage system P protein (glycine dehydrogenase) subunit 2: Desmer_3822.
(2) [Protein]-S8-aminomethyldihydrolipoyllysine + Tetrahydrofolate <=> Dihydrolipoylprotein + 5,10-Methylenetetrahydrofolate + Ammonia (R04125, EC 2.1.2.10). Catalysed by glycine cleavage system T protein (aminomethyltransferase): Desmer_3825.
(3) Dihydrolipoylprotein => Lipoylprotein. Dihydrolipoylprotein + NAD+ <=> Lipoylprotein + NADH + H+ (R03815, EC 1.8.1.4). Catalysed by dihydrolipoyl dehydrogenase: Desmer_1926, Desmer_3859.
(4) From the substrate of step 2: Glycine + Tetrahydrofolate => Ammonia + 5,10-Methylenetetrahydrofolate. Glycine + Tetrahydrofolate + NAD+ <=> 5,10-Methylenetetrahydrofolate + Ammonia + CO2 + NADH + H+ (R01221, EC 1.4.1.27). Catalysed by glycine cleavage system P protein (glycine dehydrogenase) subunit 1: Desmer_3823; glycine cleavage system P protein (glycine dehydrogenase) subunit 2: Desmer_3822; dihydrolipoyl dehydrogenase: Desmer_1926, Desmer_3859; glycine cleavage system T protein (aminomethyltransferase): Desmer_3825; glycine cleavage system H protein: Desmer_1922, Desmer_3824.

Further reactions:
- Glycine <=> L-Serine. 5,10-Methylenetetrahydrofolate + Glycine + H2O <=> Tetrahydrofolate + L-Serine (R00945, EC 2.1.2.1). Catalysed by glycine hydroxymethyltransferase: Desmer_3361, Desmer_4568.
- L-Serine => Pyruvate. L-Serine <=> Pyruvate + Ammonia (R00220, EC 4.3.1.17, 4.3.1.19). Catalysed by L-serine dehydratase: Desmer_3760, Desmer_3761; threonine dehydratase: Desmer_0671.
- Ectoine => N(alpha)-Acetyl-L-2,4-diaminobutyrate. Ectoine + H2O <=> N(alpha)-Acetyl-L-2,4-diaminobutyrate (R09800, EC 3.5.4.44). Catalysed by ectoine hydrolase: Desmer_3359.
- 5-Hydroxyectoine <=> (2S,3S)-2-Acetamido-3-hydroxy-4-aminobutyrate. 5-Hydroxyectoine + H2O <=> (2S,3S)-2-Acetamido-3-hydroxy-4-aminobutyrate (R13638, EC 3.5.4.44). Catalysed by ectoine hydrolase: Desmer_3359.
- L-Threonine <=> Glycine. L-Threonine <=> Glycine + Acetaldehyde (R00751, EC 4.1.2.48). Catalysed by threonine aldolase: Desmer_1416, Desmer_2069.
- Betaine => N,N-Dimethylglycine. Betaine + Co(I) corrinoid protein <=> N,N-Dimethylglycine + Methyl-Co(III) corrinoid protein (R12787, EC 2.1.1.376). Catalysed by glycine betaine---corrinoid protein Co-methyltransferase: Desmer_0448.
- Glycine <=> L-2-Amino-3-oxobutanoic acid. Acetyl-CoA + Glycine <=> CoA + L-2-Amino-3-oxobutanoic acid (R00371, EC 2.3.1.29). Catalysed by glycine C-acetyltransferase: Desmer_2111.
- Glycine <=> L-Allothreonine. L-Allothreonine <=> Glycine + Acetaldehyde (R06171, EC 4.1.2.48). Catalysed by threonine aldolase: Desmer_1416, Desmer_2069.
- Glycine => N,N-Dimethylglycine. 2 S-Adenosyl-L-methionine + Glycine <=> 2 S-Adenosyl-L-homocysteine + N,N-Dimethylglycine (R10060, EC 2.1.1.156). Catalysed by glycine/sarcosine N-methyltransferase: Desmer_2586.
- L-Threonine => 2-Oxobutanoate. L-Threonine <=> 2-Oxobutanoate + Ammonia (R00996, EC 4.3.1.19). Catalysed by threonine dehydratase: Desmer_0671.
- L-Serine <=> D-Serine (R00589, EC 5.1.1.10). Catalysed by amino-acid racemase: Desmer_2836.
- D-Serine <=> Pyruvate. D-Serine <=> Pyruvate + Ammonia (R00221, EC 4.3.1.18). Catalysed by D-serine dehydratase: Desmer_2239.
- L-Serine => Phosphatidylserine. CDP-diacylglycerol + L-Serine <=> CMP + Phosphatidylserine (R01800, EC 2.7.8.8). Catalysed by CDP-diacylglycerol---serine O-phosphatidyltransferase: Desmer_2395, Desmer_2650.
- L-Serine => L-Tryptophan. L-Serine + Indoleglycerol phosphate <=> L-Tryptophan + D-Glyceraldehyde 3-phosphate + H2O (R02722, EC 4.2.1.20). Catalysed by tryptophan synthase alpha chain: Desmer_0666; tryptophan synthase beta chain: Desmer_0665, Desmer_0968.
- D-Glycerate => 2-Phospho-D-glycerate. D-Glycerate + ATP <=> 2-Phospho-D-glycerate + ADP (R08572, EC 2.7.1.165). Catalysed by glycerate 2-kinase: Desmer_2729.
- 2-Phospho-D-glycerate <=> 3-Phospho-D-glycerate (R01518, EC 5.4.2.12). Catalysed by 2,3-bisphosphoglycerate-independent phosphoglycerate mutase: Desmer_4497.

The pathway described above: Glycine, serine and threonine metabolism - Desulfosporosinus meridiei
KEGG pathway dmi00260
Class: Metabolism > Amino acid metabolism

Serine is derived from 3-phospho-D-glycerate, an intermediate of glycolysis, and glycine is derived from serine. Threonine is an essential amino acid, which animals cannot synthesize. In bacteria and plants, threonine is derived from aspartate.

Modules complete in this genome:
- Serine biosynthesis, glycerate-3P => serine (M00020)
- Threonine biosynthesis, aspartate => homoserine => threonine (M00018)
- Glycine cleavage system (M00621)
